# Fatty acid biosynthesis - Paraburkholderia fungorum
KEGG pathway bfn00061
Organism: Paraburkholderia fungorum (Prokaryotes > Bacteria > Betaproteobacteria > Paraburkholderia)
Genes are placed on KEGG's reference pathway by orthology. The organism may not use every step.
Class: Metabolism > Lipid metabolism

Fatty acid biosynthesis, elongation (module M00083, complete in this genome)
1) Acetyl-[acyl-carrier protein] + Malonyl-[acyl-carrier protein] => Acetoacetyl-[acp]. Acetyl-[acyl-carrier protein] + Malonyl-[acyl-carrier protein] <=> Acetoacetyl-[acp] + CO2 + Acyl-carrier protein (R04355, EC 2.3.1.179, 2.3.1.41). Catalysed by 3-oxoacyl-[acyl-carrier-protein] synthase I: OI25_2371, OI25_2375; 3-oxoacyl-[acyl-carrier-protein] synthase II: OI25_2374, fabF (OI25_2513).
2) Acetoacetyl-[acp] <=> (3R)-3-Hydroxybutanoyl-[acyl-carrier protein]. (3R)-3-Hydroxybutanoyl-[acyl-carrier protein] + NADP+ <=> Acetoacetyl-[acp] + NADPH + H+ (R04533, EC 1.1.1.100). Catalysed by 3-oxoacyl-[acyl-carrier protein] reductase: OI25_2373, fabG (OI25_2511), OI25_304, OI25_3690, OI25_3712, OI25_3874, OI25_3894, OI25_3954, OI25_4423, OI25_475, OI25_4929, OI25_5132, OI25_5428, OI25_5744, OI25_658, OI25_4597.
3) (3R)-3-Hydroxybutanoyl-[acyl-carrier protein] <=> But-2-enoyl-[acyl-carrier protein]. (3R)-3-Hydroxybutanoyl-[acyl-carrier protein] <=> But-2-enoyl-[acyl-carrier protein] + H2O (R04428, EC 4.2.1.59). Catalysed by 3-hydroxyacyl-[acyl-carrier-protein] dehydratase: fabZ (OI25_3155).
4) But-2-enoyl-[acyl-carrier protein] <=> Butyryl-[acp]. Butyryl-[acp] + NAD+ <=> But-2-enoyl-[acyl-carrier protein] + NADH + H+ (R04429, EC 1.3.1.9). Catalysed by enoyl-[acyl-carrier protein] reductase I: OI25_7484; enoyl-[acyl-carrier protein] reductase / trans-2-enoyl-CoA reductase (NAD+): OI25_3615. Alternatively: Butyryl-[acp] + NADP+ <=> But-2-enoyl-[acyl-carrier protein] + NADPH + H+ (R04430, EC 1.3.1.10). Catalysed by enoyl-[acyl-carrier protein] reductase I: OI25_7484.
5) Butyryl-[acp] + Malonyl-[acyl-carrier protein] => 3-Oxohexanoyl-[acp]. Butyryl-[acp] + Malonyl-[acyl-carrier protein] <=> 3-Oxohexanoyl-[acp] + CO2 + Acyl-carrier protein (R04952, EC 2.3.1.179, 2.3.1.41). Catalysed by 3-oxoacyl-[acyl-carrier-protein] synthase I: OI25_2371, OI25_2375; 3-oxoacyl-[acyl-carrier-protein] synthase II: OI25_2374, fabF.
6) 3-Oxohexanoyl-[acp] <=> (3R)-3-Hydroxyhexanoyl-[acyl-carrier protein]. (3R)-3-Hydroxyhexanoyl-[acyl-carrier protein] + NADP+ <=> 3-Oxohexanoyl-[acp] + NADPH + H+ (R04953, EC 1.1.1.100). Catalysed by 3-oxoacyl-[acyl-carrier protein] reductase: OI25_2373, fabG, OI25_304, OI25_3690, OI25_3712, OI25_3874, OI25_3894, OI25_3954, OI25_4423, OI25_475, OI25_4929, OI25_5132, OI25_5428, OI25_5744, OI25_658, OI25_4597.
7) (3R)-3-Hydroxyhexanoyl-[acyl-carrier protein] <=> trans-Hex-2-enoyl-[acp]. (3R)-3-Hydroxyhexanoyl-[acyl-carrier protein] <=> trans-Hex-2-enoyl-[acp] + H2O (R04954, EC 4.2.1.59). Catalysed by 3-hydroxyacyl-[acyl-carrier-protein] dehydratase: fabZ.
8) trans-Hex-2-enoyl-[acp] <=> Hexanoyl-[acp]. Hexanoyl-[acp] + NAD+ <=> trans-Hex-2-enoyl-[acp] + NADH + H+ (R04955, EC 1.3.1.9). Catalysed by enoyl-[acyl-carrier protein] reductase I: OI25_7484; enoyl-[acyl-carrier protein] reductase / trans-2-enoyl-CoA reductase (NAD+): OI25_3615. Alternatively: Hexanoyl-[acp] + NADP+ <=> trans-Hex-2-enoyl-[acp] + NADPH + H+ (R04956, EC 1.3.1.10). Catalysed by enoyl-[acyl-carrier protein] reductase I: OI25_7484.
9) Hexanoyl-[acp] + Malonyl-[acyl-carrier protein] => 3-Oxooctanoyl-[acp]. Hexanoyl-[acp] + Malonyl-[acyl-carrier protein] <=> 3-Oxooctanoyl-[acp] + CO2 + Acyl-carrier protein (R04957, EC 2.3.1.179, 2.3.1.41). Catalysed by 3-oxoacyl-[acyl-carrier-protein] synthase I: OI25_2371, OI25_2375; 3-oxoacyl-[acyl-carrier-protein] synthase II: OI25_2374, fabF.
10) 3-Oxooctanoyl-[acp] <=> (3R)-3-Hydroxyoctanoyl-[acyl-carrier protein]. (3R)-3-Hydroxyoctanoyl-[acyl-carrier protein] + NADP+ <=> 3-Oxooctanoyl-[acp] + NADPH + H+ (R04536, EC 1.1.1.100). Catalysed by 3-oxoacyl-[acyl-carrier protein] reductase: OI25_2373, fabG, OI25_304, OI25_3690, OI25_3712, OI25_3874, OI25_3894, OI25_3954, OI25_4423, OI25_475, OI25_4929, OI25_5132, OI25_5428, OI25_5744, OI25_658, OI25_4597.
11) (3R)-3-Hydroxyoctanoyl-[acyl-carrier protein] <=> trans-Oct-2-enoyl-[acp]. (3R)-3-Hydroxyoctanoyl-[acyl-carrier protein] <=> trans-Oct-2-enoyl-[acp] + H2O (R04537, EC 4.2.1.59). Catalysed by 3-hydroxyacyl-[acyl-carrier-protein] dehydratase: fabZ.
12) trans-Oct-2-enoyl-[acp] <=> Octanoyl-[acp]. Octanoyl-[acp] + NAD+ <=> trans-Oct-2-enoyl-[acp] + NADH + H+ (R04958, EC 1.3.1.9). Catalysed by enoyl-[acyl-carrier protein] reductase I: OI25_7484; enoyl-[acyl-carrier protein] reductase / trans-2-enoyl-CoA reductase (NAD+): OI25_3615. Alternatively: Octanoyl-[acp] + NADP+ <=> trans-Oct-2-enoyl-[acp] + NADPH + H+ (R04959, EC 1.3.1.10). Catalysed by enoyl-[acyl-carrier protein] reductase I: OI25_7484.
13) Octanoyl-[acp] + Malonyl-[acyl-carrier protein] => 3-Oxodecanoyl-[acp]. Octanoyl-[acp] + Malonyl-[acyl-carrier protein] <=> 3-Oxodecanoyl-[acp] + CO2 + Acyl-carrier protein (R04960, EC 2.3.1.179, 2.3.1.41). Catalysed by 3-oxoacyl-[acyl-carrier-protein] synthase I: OI25_2371, OI25_2375; 3-oxoacyl-[acyl-carrier-protein] synthase II: OI25_2374, fabF.
14) 3-Oxodecanoyl-[acp] <=> (3R)-3-Hydroxydecanoyl-[acyl-carrier protein]. (3R)-3-Hydroxydecanoyl-[acyl-carrier protein] + NADP+ <=> 3-Oxodecanoyl-[acp] + NADPH (R04534, EC 1.1.1.100). Catalysed by 3-oxoacyl-[acyl-carrier protein] reductase: OI25_2373, fabG, OI25_304, OI25_3690, OI25_3712, OI25_3874, OI25_3894, OI25_3954, OI25_4423, OI25_475, OI25_4929, OI25_5132, OI25_5428, OI25_5744, OI25_658, OI25_4597.
15) (3R)-3-Hydroxydecanoyl-[acyl-carrier protein] <=> trans-Dec-2-enoyl-[acp]. (3R)-3-Hydroxydecanoyl-[acyl-carrier protein] <=> trans-Dec-2-enoyl-[acp] + H2O (R04535, EC 4.2.1.59). Catalysed by 3-hydroxyacyl-[acyl-carrier-protein] dehydratase: fabZ.
16) trans-Dec-2-enoyl-[acp] <=> Decanoyl-[acp]. Decanoyl-[acp] + NAD+ <=> trans-Dec-2-enoyl-[acp] + NADH + H+ (R04961, EC 1.3.1.9). Catalysed by enoyl-[acyl-carrier protein] reductase I: OI25_7484; enoyl-[acyl-carrier protein] reductase / trans-2-enoyl-CoA reductase (NAD+): OI25_3615. Alternatively: Decanoyl-[acp] + NADP+ <=> trans-Dec-2-enoyl-[acp] + NADPH + H+ (R04962, EC 1.3.1.10). Catalysed by enoyl-[acyl-carrier protein] reductase I: OI25_7484.
17) Decanoyl-[acp] + Malonyl-[acyl-carrier protein] => 3-Oxododecanoyl-[acp]. Decanoyl-[acp] + Malonyl-[acyl-carrier protein] <=> 3-Oxododecanoyl-[acp] + CO2 + Acyl-carrier protein (R04963, EC 2.3.1.179, 2.3.1.41). Catalysed by 3-oxoacyl-[acyl-carrier-protein] synthase I: OI25_2371, OI25_2375; 3-oxoacyl-[acyl-carrier-protein] synthase II: OI25_2374, fabF.
18) 3-Oxododecanoyl-[acp] <=> (3R)-3-Hydroxydodecanoyl-[acyl-carrier protein]. (3R)-3-Hydroxydodecanoyl-[acyl-carrier protein] + NADP+ <=> 3-Oxododecanoyl-[acp] + NADPH + H+ (R04964, EC 1.1.1.100). Catalysed by 3-oxoacyl-[acyl-carrier protein] reductase: OI25_2373, fabG, OI25_304, OI25_3690, OI25_3712, OI25_3874, OI25_3894, OI25_3954, OI25_4423, OI25_475, OI25_4929, OI25_5132, OI25_5428, OI25_5744, OI25_658, OI25_4597.
19) (3R)-3-Hydroxydodecanoyl-[acyl-carrier protein] <=> trans-Dodec-2-enoyl-[acp]. (3R)-3-Hydroxydodecanoyl-[acyl-carrier protein] <=> trans-Dodec-2-enoyl-[acp] + H2O (R04965, EC 4.2.1.59). Catalysed by 3-hydroxyacyl-[acyl-carrier-protein] dehydratase: fabZ.
20) trans-Dodec-2-enoyl-[acp] <=> Dodecanoyl-[acyl-carrier protein]. Dodecanoyl-[acyl-carrier protein] + NAD+ <=> trans-Dodec-2-enoyl-[acp] + NADH + H+ (R04724, EC 1.3.1.9). Catalysed by enoyl-[acyl-carrier protein] reductase I: OI25_7484; enoyl-[acyl-carrier protein] reductase / trans-2-enoyl-CoA reductase (NAD+): OI25_3615. Alternatively: Dodecanoyl-[acyl-carrier protein] + NADP+ <=> trans-Dodec-2-enoyl-[acp] + NADPH + H+ (R04725, EC 1.3.1.10). Catalysed by enoyl-[acyl-carrier protein] reductase I: OI25_7484.
21) Dodecanoyl-[acyl-carrier protein] + Malonyl-[acyl-carrier protein] => 3-Oxotetradecanoyl-[acp]. Dodecanoyl-[acyl-carrier protein] + Malonyl-[acyl-carrier protein] <=> 3-Oxotetradecanoyl-[acp] + CO2 + Acyl-carrier protein (R04726, EC 2.3.1.179, 2.3.1.41). Catalysed by 3-oxoacyl-[acyl-carrier-protein] synthase I: OI25_2371, OI25_2375; 3-oxoacyl-[acyl-carrier-protein] synthase II: OI25_2374, fabF.
22) 3-Oxotetradecanoyl-[acp] <=> (3R)-3-Hydroxytetradecanoyl-[acyl-carrier protein]. (3R)-3-Hydroxytetradecanoyl-[acyl-carrier protein] + NADP+ <=> 3-Oxotetradecanoyl-[acp] + NADPH + H+ (R04566, EC 1.1.1.100). Catalysed by 3-oxoacyl-[acyl-carrier protein] reductase: OI25_2373, fabG, OI25_304, OI25_3690, OI25_3712, OI25_3874, OI25_3894, OI25_3954, OI25_4423, OI25_475, OI25_4929, OI25_5132, OI25_5428, OI25_5744, OI25_658, OI25_4597.
23) (3R)-3-Hydroxytetradecanoyl-[acyl-carrier protein] <=> trans-Tetradec-2-enoyl-[acp]. (3R)-3-Hydroxytetradecanoyl-[acyl-carrier protein] <=> trans-Tetradec-2-enoyl-[acp] + H2O (R04568, EC 4.2.1.59). Catalysed by 3-hydroxyacyl-[acyl-carrier-protein] dehydratase: fabZ.
24) trans-Tetradec-2-enoyl-[acp] <=> Tetradecanoyl-[acp]. Tetradecanoyl-[acp] + NAD+ <=> trans-Tetradec-2-enoyl-[acp] + NADH + H+ (R04966, EC 1.3.1.9). Catalysed by enoyl-[acyl-carrier protein] reductase I: OI25_7484; enoyl-[acyl-carrier protein] reductase / trans-2-enoyl-CoA reductase (NAD+): OI25_3615. Alternatively: Tetradecanoyl-[acp] + NADP+ <=> trans-Tetradec-2-enoyl-[acp] + NADPH + H+ (R04967, EC 1.3.1.10). Catalysed by enoyl-[acyl-carrier protein] reductase I: OI25_7484.
25) Tetradecanoyl-[acp] + Malonyl-[acyl-carrier protein] => 3-Oxohexadecanoyl-[acp]. Tetradecanoyl-[acp] + Malonyl-[acyl-carrier protein] <=> 3-Oxohexadecanoyl-[acp] + CO2 + Acyl-carrier protein (R04968, EC 2.3.1.179, 2.3.1.41). Catalysed by 3-oxoacyl-[acyl-carrier-protein] synthase I: OI25_2371, OI25_2375; 3-oxoacyl-[acyl-carrier-protein] synthase II: OI25_2374, fabF.
26) 3-Oxohexadecanoyl-[acp] <=> (3R)-3-Hydroxypalmitoyl-[acyl-carrier protein]. (3R)-3-Hydroxypalmitoyl-[acyl-carrier protein] + NADP+ <=> 3-Oxohexadecanoyl-[acp] + NADPH + H+ (R04543, EC 1.1.1.100). Catalysed by 3-oxoacyl-[acyl-carrier protein] reductase: OI25_2373, fabG, OI25_304, OI25_3690, OI25_3712, OI25_3874, OI25_3894, OI25_3954, OI25_4423, OI25_475, OI25_4929, OI25_5132, OI25_5428, OI25_5744, OI25_658, OI25_4597.
27) (3R)-3-Hydroxypalmitoyl-[acyl-carrier protein] <=> trans-Hexadec-2-enoyl-[acp]. (3R)-3-Hydroxypalmitoyl-[acyl-carrier protein] <=> trans-Hexadec-2-enoyl-[acp] + H2O (R04544, EC 4.2.1.59). Catalysed by 3-hydroxyacyl-[acyl-carrier-protein] dehydratase: fabZ.
28) trans-Hexadec-2-enoyl-[acp] <=> Hexadecanoyl-[acp]. Hexadecanoyl-[acp] + NAD+ <=> trans-Hexadec-2-enoyl-[acp] + NADH + H+ (R04969, EC 1.3.1.9). Catalysed by enoyl-[acyl-carrier protein] reductase I: OI25_7484; enoyl-[acyl-carrier protein] reductase / trans-2-enoyl-CoA reductase (NAD+): OI25_3615. Alternatively: Hexadecanoyl-[acp] + NADP+ <=> trans-Hexadec-2-enoyl-[acp] + NADPH + H+ (R04970, EC 1.3.1.10). Catalysed by enoyl-[acyl-carrier protein] reductase I: OI25_7484.

Fatty acid biosynthesis, initiation (module M00082, complete in this genome)
1) Acetyl-CoA <=> Malonyl-CoA. ATP + Acetyl-CoA + HCO3- <=> ADP + Orthophosphate + Malonyl-CoA (R00742, EC 6.4.1.2). Catalysed by acetyl-CoA carboxylase, biotin carboxylase subunit: accC (OI25_1991); acetyl-CoA carboxylase carboxyl transferase subunit alpha: accA (OI25_2975); acetyl-CoA carboxylase carboxyl transferase subunit beta: accD (OI25_5295); acetyl-CoA carboxylase biotin carboxyl carrier protein: accB (OI25_1992).
2) Malonyl-CoA => Malonyl-[acyl-carrier protein]. Malonyl-CoA + Acyl-carrier protein <=> CoA + Malonyl-[acyl-carrier protein] (R01626, EC 2.3.1.39). Catalysed by [acyl-carrier-protein] S-malonyltransferase: fabD (OI25_2510).
3) From the substrate of step 1: Acetyl-CoA => Acetyl-[acyl-carrier protein]. Reaction R01624. No gene is listed for this step.
4) Acetyl-[acyl-carrier protein] + Malonyl-[acyl-carrier protein] => Acetoacetyl-[acp]. Reaction R04355 (OI25_2371, OI25_2375, OI25_2374, fabF), as in step 1 of module M00083.
Alternative to steps 3-4: Acetyl-CoA + Malonyl-[acyl-carrier protein] => Acetoacetyl-[acp]. Acetyl-CoA + Malonyl-[acyl-carrier protein] <=> Acetoacetyl-[acp] + CoA + CO2 (R10707, EC 2.3.1.180). Catalysed by 3-oxoacyl-[acyl-carrier-protein] synthase III: OI25_1585, OI25_1587, fabH (OI25_2509).

Further reactions
Hexadecanoic acid => Palmitoyl-CoA. ATP + Hexadecanoic acid + CoA <=> AMP + Palmitoyl-CoA + Diphosphate (R01280, EC 6.2.1.3). Catalysed by long-chain-fatty-acid---CoA ligase: OI25_1023, OI25_1934, OI25_2211, OI25_3957.
Acyl-[acyl-carrier protein] + Malonyl-[acyl-carrier protein] => 3-Oxoacyl-[acyl-carrier protein]. Acyl-[acyl-carrier protein] + Malonyl-[acyl-carrier protein] <=> 3-Oxoacyl-[acyl-carrier protein] + CO2 + Acyl-carrier protein (R02768, EC 2.3.1.179, 2.3.1.41). Catalysed by 3-oxoacyl-[acyl-carrier-protein] synthase I: OI25_2371, OI25_2375; 3-oxoacyl-[acyl-carrier-protein] synthase II: OI25_2374, fabF.
3-Oxoacyl-[acyl-carrier protein] <=> (3R)-3-Hydroxyacyl-[acyl-carrier protein]. (3R)-3-Hydroxyacyl-[acyl-carrier protein] + NADP+ <=> 3-Oxoacyl-[acyl-carrier protein] + NADPH + H+ (R02767, EC 1.1.1.100). Catalysed by 3-oxoacyl-[acyl-carrier protein] reductase: OI25_2373, fabG, OI25_304, OI25_3690, OI25_3712, OI25_3874, OI25_3894, OI25_3954, OI25_4423, OI25_475, OI25_4929, OI25_5132, OI25_5428, OI25_5744, OI25_658, OI25_4597.
(3R)-3-Hydroxyacyl-[acyl-carrier protein] <=> trans-2,3-Dehydroacyl-[acyl-carrier protein]. (3R)-3-Hydroxyacyl-[acyl-carrier protein] <=> trans-2,3-Dehydroacyl-[acyl-carrier protein] + H2O (R10208, EC 4.2.1.59). Catalysed by 3-hydroxyacyl-[acyl-carrier-protein] dehydratase: fabZ.
trans-2,3-Dehydroacyl-[acyl-carrier protein] <=> Acyl-[acyl-carrier protein]. Acyl-[acyl-carrier protein] + NAD+ <=> trans-2,3-Dehydroacyl-[acyl-carrier protein] + NADH + H+ (R01403, EC 1.3.1.9). Catalysed by enoyl-[acyl-carrier protein] reductase I: OI25_7484; enoyl-[acyl-carrier protein] reductase / trans-2-enoyl-CoA reductase (NAD+): OI25_3615.
trans-2,3-Dehydroacyl-[acyl-carrier protein] <=> Acyl-[acyl-carrier protein]. Acyl-[acyl-carrier protein] + NADP+ <=> trans-2,3-Dehydroacyl-[acyl-carrier protein] + NADPH + H+ (R01404, EC 1.3.1.10). Catalysed by enoyl-[acyl-carrier protein] reductase I: OI25_7484.
Hexadecanoyl-[acp] + Malonyl-[acyl-carrier protein] => 3-Oxostearoyl-[acp]. Hexadecanoyl-[acp] + Malonyl-[acyl-carrier protein] <=> 3-Oxostearoyl-[acp] + Acyl-carrier protein + CO2 (R07762, EC 2.3.1.179, 2.3.1.41). Catalysed by 3-oxoacyl-[acyl-carrier-protein] synthase I: OI25_2371, OI25_2375; 3-oxoacyl-[acyl-carrier-protein] synthase II: OI25_2374, fabF.
3-Oxostearoyl-[acp] <=> (3R)-3-Hydroxyoctadecanoyl-[acyl-carrier protein]. 3-Oxostearoyl-[acp] + NADPH + H+ <=> (3R)-3-Hydroxyoctadecanoyl-[acyl-carrier protein] + NADP+ (R07763, EC 1.1.1.100). Catalysed by 3-oxoacyl-[acyl-carrier protein] reductase: OI25_2373, fabG, OI25_304, OI25_3690, OI25_3712, OI25_3874, OI25_3894, OI25_3954, OI25_4423, OI25_475, OI25_4929, OI25_5132, OI25_5428, OI25_5744, OI25_658, OI25_4597.
(3R)-3-Hydroxyoctadecanoyl-[acyl-carrier protein] <=> (2E)-Octadecenoyl-[acp]. (3R)-3-Hydroxyoctadecanoyl-[acyl-carrier protein] <=> (2E)-Octadecenoyl-[acp] + H2O (R07764, EC 2.3.1.-, 4.2.1.-). Catalysed by 3-hydroxyacyl-[acyl-carrier-protein] dehydratase: fabZ.
(2E)-Octadecenoyl-[acp] <=> Octadecanoyl-[acyl-carrier protein]. (2E)-Octadecenoyl-[acp] + NADH + H+ <=> Octadecanoyl-[acyl-carrier protein] + NAD+ (R07765, EC 1.3.1.9). Catalysed by enoyl-[acyl-carrier protein] reductase I: OI25_7484.
Long-chain fatty acid => Long-chain acyl-CoA. ATP + Long-chain fatty acid + CoA <=> AMP + Diphosphate + Long-chain acyl-CoA (R00390, EC 6.2.1.3). Catalysed by long-chain-fatty-acid---CoA ligase: OI25_1023, OI25_1934, OI25_2211, OI25_3957.

Other genes on the map
OI25_1586: phosphopantetheine attachment site family protein [K02078]
OI25_2362: phosphopantetheine attachment site family protein [K02078]
OI25_2363: phosphopantetheine attachment site family protein [K02078]
acpP (OI25_2512): acyl carrier protein [K02078]

Compounds on the reference map, across all species
Acetyl-CoA; Malonyl-CoA; Palmitoyl-CoA; Acyl-[acyl-carrier protein]; Acyl-carrier protein; Hexadecanoic acid; Malonate; Long-chain fatty acid; 3-Oxoacyl-[acyl-carrier protein]; trans-2,3-Dehydroacyl-[acyl-carrier protein]; (9Z)-Octadecenoic acid; Oleoyl-[acyl-carrier protein]; Malonyl-[acyl-carrier protein]; (3R)-3-Hydroxyacyl-[acyl-carrier protein]; Octadecanoic acid; Decanoic acid; Dodecanoic acid; Long-chain acyl-CoA; Acetyl-[acyl-carrier protein]; Octadecanoyl-[acyl-carrier protein]; cis-Dec-3-enoyl-[acp]; But-2-enoyl-[acyl-carrier protein]; (3R)-3-Hydroxybutanoyl-[acyl-carrier protein]; (3R)-3-Hydroxydecanoyl-[acyl-carrier protein]; (3R)-3-Hydroxyoctanoyl-[acyl-carrier protein]; (3R)-3-Hydroxypalmitoyl-[acyl-carrier protein]; (3R)-3-Hydroxytetradecanoyl-[acyl-carrier protein]; Dodecanoyl-[acyl-carrier protein]; Acetoacetyl-[acp]; Butyryl-[acp]; 3-Oxohexanoyl-[acp]; (3R)-3-Hydroxyhexanoyl-[acyl-carrier protein]; trans-Hex-2-enoyl-[acp]; Hexanoyl-[acp]; 3-Oxooctanoyl-[acp]; trans-Oct-2-enoyl-[acp]; Octanoyl-[acp]; 3-Oxodecanoyl-[acp]; trans-Dec-2-enoyl-[acp]; Decanoyl-[acp]; 3-Oxododecanoyl-[acp]; (3R)-3-Hydroxydodecanoyl-[acyl-carrier protein]; trans-Dodec-2-enoyl-[acp]; 3-Oxotetradecanoyl-[acp]; trans-Tetradec-2-enoyl-[acp]; Tetradecanoyl-[acp]; 3-Oxohexadecanoyl-[acp]; trans-Hexadec-2-enoyl-[acp]; Hexadecanoyl-[acp]; Octanoic acid; Tetradecanoic acid; (9Z)-Hexadecenoic acid; 3-Oxostearoyl-[acp]; (3R)-3-Hydroxyoctadecanoyl-[acyl-carrier protein]; (2E)-Octadecenoyl-[acp]; Hexadecenoyl-[acyl-carrier protein]; Long-chain acyl-[acyl-carrier protein]; n-7 Unsaturated acyl-[acyl-carrier protein]

Modules complete in this genome
beta-Oxidation, acyl-CoA synthesis (M00086)
Fatty acid biosynthesis, initiation (M00082)
Fatty acid biosynthesis, elongation (M00083)

Related pathways
Citrate cycle (TCA cycle); Fatty acid degradation; beta-Alanine metabolism; Glycerolipid metabolism; Glycerophospholipid metabolism; Pyruvate metabolism; Lipoic acid metabolism
